Target: Mtor
Organism: Mus musculus (translated from human by orthology)
Evidence: text mining, prediction, high-throughput screens or automatic expansion of pathway diagrams; not curated as such by hand
Identifier: Q9JLN9
Protein name: Serine/threonine-protein kinase mTOR

Text-mined or predicted regulation:
- Ins1 (Insulin-1) acts on Mtor [REACH, Sparser; PMID 10779345, 15292249, 15479767, 20441792, 22944293, 23673367, 24316235, 30131696, 30678506, 30816192, 32440483, 32460884, 33732083]
- Ins2 (Insulin-2) acts on Mtor [REACH, Sparser; PMID 10779345, 15292249, 15479767, 20441792, 22944293, 23673367, 24316235, 30131696, 30678506, 30816192, 32440483, 32460884, 33732083]
- Gsk3b (Glycogen synthase kinase-3 beta) acts on Mtor [REACH; PMID 18577697, 28515679]
- Kitlg (Kit ligand) acts on Mtor [REACH; PMID 21799876, 25200751]
- Lipg (Endothelial lipase) acts on Mtor [REACH, Sparser; PMID 26120590, 29234703]
- Rps6 (Small ribosomal subunit protein eS6) acts on Mtor [REACH; PMID 29434604, 31921197]
- Spp1 acts on Mtor [REACH, Sparser; PMID 20459645, 29580029]
- Acsl4 (Long-chain-fatty-acid--CoA ligase 4) acts on Mtor [REACH; PMID 26536660]
- App (Amyloid-beta precursor protein) acts on Mtor [REACH, Sparser; PMID 28790888]
- Atm (Serine-protein kinase ATM) acts on Mtor [REACH; PMID 27903966]
- Bdnf (Neurotrophic factor BDNF precursor form) acts on Mtor [REACH; PMID 23510079]
- Bmpr1a (Bone morphogenetic protein receptor type-1A) acts on Mtor [REACH; PMID 24145169]
- Casz1 (Zinc finger protein castor homolog 1) acts on Mtor [REACH; PMID 32487265]
- Cdk5 (Cyclin-dependent kinase 5) acts on Mtor [REACH; PMID 30612880]
- Cip2a (Protein CIP2A) acts on Mtor [REACH; PMID 27144172]
- Cox5a (Cytochrome c oxidase subunit 5A, mitochondrial) acts on Mtor [REACH; PMID 28333151]
- Def6 acts on Mtor [REACH; PMID 24113176]
- Eif1 (Eukaryotic translation initiation factor 1) acts on Mtor [Sparser; PMID 23273915]
- F2 (Prothrombin) acts on Mtor [Sparser; PMID 23291002]
- Fgfr1 (Fibroblast growth factor receptor 1) acts on Mtor [REACH; PMID 19285959]
- Gcg (Pro-glucagon) acts on Mtor [REACH, Sparser; PMID 15292249]
- Ghrl (Appetite-regulating hormone) acts on Mtor [REACH, Sparser; PMID 26879868]
- Hgf (Hepatocyte growth factor) acts on Mtor [REACH; PMID 27147579]
- Igfbp5 (Insulin-like growth factor-binding protein 5) acts on Mtor [REACH; PMID 30482199]
- Il6 (Interleukin-6) acts on Mtor [Sparser; PMID 27658964]
- Il7 (Interleukin-7) acts on Mtor [REACH; PMID 29030115]
- Lep (Leptin) acts on Mtor [REACH; PMID 24036423]
- Lhx2 (LIM/homeobox protein Lhx2) acts on Mtor [REACH; PMID 31724536]
- Map3k7 (Mitogen-activated protein kinase kinase kinase 7) acts on Mtor [Sparser; PMID 22898869]
- Mettl3 acts on Mtor [REACH; PMID 33788967]
- Nampt (Nicotinamide phosphoribosyltransferase) acts on Mtor [REACH, Sparser; PMID 21329734]
- Ndufb9 (NADH dehydrogenase [ubiquinone] 1 beta subcomplex subunit 9) acts on Mtor [REACH; PMID 26641458]
- Nf2 (Merlin) acts on Mtor [REACH; PMID 31978326]
- Pkd1 (Polycystin-1) acts on Mtor [Sparser; PMID 31819177]
- Prf1 (Perforin-1) acts on Mtor [REACH, Sparser; PMID 25194338]
- Prkd1 (Serine/threonine-protein kinase D1) acts on Mtor [Sparser; PMID 31819177]
- Ptk2 (Focal adhesion kinase 1) acts on Mtor [REACH; PMID 32286710]
- Ptk2b (Protein-tyrosine kinase 2-beta) acts on Mtor [RLIMS-P; PMID 11884412]
- Rap1b (Ras-related protein Rap-1b) acts on Mtor [REACH; PMID 26844834]
- Rps6ka3 (Ribosomal protein S6 kinase alpha-3) acts on Mtor [NetworKIN; PMID 17570479]
- S100a8 (Protein S100-A8) acts on Mtor [Sparser; PMID 24670043]
- S100a9 (Protein S100-A9) acts on Mtor [Sparser; PMID 24670043]
- Sf3b2 (Splicing factor 3B subunit 2) acts on Mtor [REACH; PMID 22415777]
- Slc1a1 (Excitatory amino acid transporter 3) acts on Mtor [REACH; PMID 27231847]
- Smad6 (SMAD family member 6) acts on Mtor [REACH; PMID 24145169]
- Smyd3 (Histone-lysine N-methyltransferase SMYD3) acts on Mtor [REACH; PMID 27626683]
- Spink1 (Serine protease inhibitor Kazal-type 1) acts on Mtor [REACH; PMID 30333494]
- Tfam (Transcription factor A, mitochondrial) acts on Mtor [REACH; PMID 28333151]
- Tnf (Tumor necrosis factor) acts on Mtor [REACH; PMID 30546074]
- Tnfaip8 acts on Mtor [Sparser; PMID 33227392]
- Tnfsf13b (Tumor necrosis factor ligand superfamily member 13B) acts on Mtor [REACH; PMID 24206092]
- Trim63 acts on Mtor [REACH; PMID 23342114]
- Signalling regulators without a cited paper, each acts on Mtor: Slc36a1, Slc38a9 [Sparser]
- Atf4 (Cyclic AMP-dependent transcription factor ATF-4) induces transcription of Mtor [ExTRI; PMID 19439225]
- Cebpa (CCAAT/enhancer-binding protein alpha) regulates transcription of Mtor [PAZAR, DoRothEA confidence D; PMID 20219941]
- Cebpb (CCAAT/enhancer-binding protein beta) induces transcription of Mtor [ExTRI; PMID 19439225]
- Ctcf (Transcriptional repressor CTCF) regulates transcription of Mtor [PAZAR, DoRothEA confidence D; PMID 21795385]
- Ets1 (Protein C-ets-1) regulates transcription of Mtor [PAZAR, DoRothEA confidence D; PMID 20019798]
- Mitf (Microphthalmia-associated transcription factor) regulates transcription of Mtor [PAZAR, DoRothEA confidence D; PMID 21258399]
- Pdx1 (Pancreas/duodenum homeobox protein 1) induces transcription of Mtor [ExTRI; PMID 15885879]
- Spi1 (Transcription factor PU.1) induces transcription of Mtor [ExTRI, PAZAR, DoRothEA confidence D; PMID 19439225]
- Transcription factors without a cited paper, each regulates transcription of Mtor: Cebpz, Irf3 [ReMap, DoRothEA confidence D]; Egr1, Esr1, Stat1 [PAZAR, DoRothEA confidence D]; Gabpa, Nfya, Sp1, Sp2 [ENCODE-proximal]; Myc [RegNetwork, TRED, DoRothEA confidence D]
- Phosphorylation at Thr36 by Ins1 [REACH; PMID 10779345]; Ins2 [REACH; PMID 10779345]
- Phosphorylation at Thr308 by Pdpk1 [REACH; PMID 20424120, 20587420, 22967108, 33260152]; Pdk1 [REACH; PMID 29435164]; Hgf [REACH; PMID 27147579]; Bdnf [REACH; PMID 23510079]
- Phosphorylation at Ser1261 by Rheb [REACH; PMID 19487463]
- Phosphorylation at Ser2159 by Egf [REACH, Sparser; PMID 34245780]
- Phosphorylation at Thr2444 by Rps6kb1 [PhosphoNetworks]
- Phosphorylation at Ser2448 by Ins1 [REACH, Sparser; PMID 15292249, 15479767, 20441792, 22944293, 23673367, 30678506, 30816192, 32440483, 32460884, 33732083]; Ins2 [REACH, Sparser; PMID 15292249, 15479767, 20441792, 22944293, 23673367, 30678506, 30816192, 32440483, 32460884, 33732083]; Mtor [REACH, RLIMS-P, Sparser; PMID 18670866, 20089925, 20538043, 23691056, 24986086, 26775702, 29423932, 32487265, 33923895]; Eif4ebp1 [REACH, Sparser; PMID 18577697, 20577146, 28283035, 33671235]; Rheb [REACH, Sparser; PMID 18670866, 24244833]; Egf [REACH, Sparser; PMID 24273605, 33669811]; Lipg [REACH, Sparser; PMID 26120590, 29234703]; Gsk3b [REACH; PMID 18577697, 28515679]; Kitlg [REACH; PMID 21799876, 25200751]; Rps6 [REACH; PMID 29434604, 31921197]; Spp1 [REACH, Sparser; PMID 20459645, 29580029]; Atm [REACH; PMID 27903966]; Rictor [REACH; PMID 27329724]; S100a8 [Sparser; PMID 24670043]; S100a9 [Sparser; PMID 24670043]; Tgfb1 [REACH; PMID 22815997]; Hgf [REACH; PMID 27147579]; Pik3ca [REACH; PMID 23888070]; App [REACH, Sparser; PMID 28790888]; Cox5a [REACH; PMID 28333151]; Tfam [REACH; PMID 28333151]; Ppargc1a [REACH; PMID 28333151]; Acsl4 [REACH; PMID 26536660]; Spink1 [REACH; PMID 30333494]; Gcg [REACH, Sparser; PMID 15292249]; Deptor [REACH; PMID 31710966]; Tnf [REACH; PMID 30546074]; Slc1a1 [REACH; PMID 27231847]; Fgfr1 [REACH; PMID 19285959]; Rap1b [REACH; PMID 26844834]; Cip2a [REACH; PMID 27144172]; Ndufb9 [REACH; PMID 26641458]; Trim63 [REACH; PMID 23342114]; Sf3b2 [REACH; PMID 22415777]; Bmpr1a [REACH; PMID 24145169]; Smad6 [REACH; PMID 24145169]; Prkca [REACH; PMID 18851840]; Ghrl [REACH, Sparser; PMID 26879868]; Smyd3 [REACH; PMID 27626683]; Cdk5 [REACH; PMID 30612880]; Tsc2 [REACH; PMID 12781866]; Prf1 [REACH, Sparser; PMID 25194338]; Nampt [REACH, Sparser; PMID 21329734]; Il2 [REACH; PMID 29030115]; Il7 [REACH; PMID 29030115]; Casz1 [REACH; PMID 32487265]; Ulk1 [REACH; PMID 31983283]; Nf2 [REACH; PMID 31978326]; Igfbp5 [REACH; PMID 30482199]; Sirt1 [REACH; PMID 31492861]; Ptk2 [REACH; PMID 32286710]; Lhx2 [REACH; PMID 31724536]; Ptk2b [RLIMS-P; PMID 11884412]; Eif1 [Sparser; PMID 23273915]; F2 [Sparser; PMID 23291002]; Il6 [Sparser; PMID 27658964]; Tnfaip8 [Sparser; PMID 33227392]; Prkd1 [Sparser; PMID 31819177]; Pkd1 [Sparser; PMID 31819177]; Rps6ka3 [KEA; PMID 17570479]; Slc38a9 [Sparser]; Slc36a1 [Sparser]
- Phosphorylation at Ser2481 by Ins1 [REACH; PMID 23673367, 24316235, 30131696]; Ins2 [REACH; PMID 23673367, 24316235, 30131696]; Rps6kb1 [REACH; PMID 27852227, 28675026]; Rictor [REACH, Sparser; PMID 27329724, 30506571]; Rheb [REACH; PMID 23272152, 25463011]; Tnfsf13b [REACH; PMID 24206092]; Def6 [REACH; PMID 24113176]; Atm [REACH; PMID 27903966]; Rptor [REACH; PMID 27329724]; Lep [REACH; PMID 24036423]; Mettl3 [REACH; PMID 33788967]; Egf [Sparser; PMID 29212252]; Map3k7 [Sparser; PMID 22898869]; Eif4ebp1 [Sparser; PMID 20577146]; S100a8 [Sparser; PMID 24670043]; S100a9 [Sparser; PMID 24670043]; Tgfb1 [Sparser; PMID 24670043]